A KEGG organism pathway
Organism: Caballeronia sp. SBC2 (Prokaryotes > Bacteria > Betaproteobacteria > Caballeronia)
Projected from a reference pathway through KEGG orthologs, so not all of it need apply to this organism.

Reactions
  (3S,6R)-6-Isopropenyl-3-methyl-2-oxo-oxepanone => (5R)-6-Hydroxy-5-isopropenyl-2-methylhexanoate. (3S,6R)-6-Isopropenyl-3-methyl-2-oxo-oxepanone + H2O <=> (5R)-6-Hydroxy-5-isopropenyl-2-methylhexanoate (R06391, EC 3.1.1.83). Catalysed by epsilon-lactone hydrolase: aes_1 (SBC2_03610), mlhB (SBC2_64000), aes_5 (SBC2_69740), aes_6 (SBC2_76110).
  (4R,7R)-4-Isopropenyl-7-methyl-2-oxo-oxepanone => (3R)-6-Hydroxy-3-isopropenyl-heptanoate. (4R,7R)-4-Isopropenyl-7-methyl-2-oxo-oxepanone + H2O <=> (3R)-6-Hydroxy-3-isopropenyl-heptanoate (R06390, EC 3.1.1.83). Catalysed by epsilon-lactone hydrolase: aes_1, mlhB, aes_5, aes_6.
  Perillyl aldehyde => Perillic acid. Perillyl aldehyde + H2O + NAD+ <=> Perillic acid + NADH + H+ (R06366, EC 1.2.1.3). Catalysed by aldehyde dehydrogenase (NAD+): puuC_1 (SBC2_27700), betB_1 (SBC2_41070), puuC_2 (SBC2_49800), ald_2 (SBC2_51200), ald_3 (SBC2_51210), tgnC_2 (SBC2_54940), puuC_3 (SBC2_60130), betB_3 (SBC2_63940).
  (3S,6S)-6-Isopropenyl-3-methyl-2-oxo-oxepanone => (5S)-6-Hydroxy-5-isopropenyl-2-methylhexanoate. (3S,6S)-6-Isopropenyl-3-methyl-2-oxo-oxepanone + H2O <=> (5S)-6-Hydroxy-5-isopropenyl-2-methylhexanoate (R06393, EC 3.1.1.83). Catalysed by epsilon-lactone hydrolase: aes_1, mlhB, aes_5, aes_6.
  (4S,7R)-4-Isopropenyl-7-methyl-2-oxo-oxepanone => (3S)-6-Hydroxy-3-isopropenyl-heptanoate. (4S,7R)-4-Isopropenyl-7-methyl-2-oxo-oxepanone + H2O <=> (3S)-6-Hydroxy-3-isopropenyl-heptanoate (R06392, EC 3.1.1.83). Catalysed by epsilon-lactone hydrolase: aes_1, mlhB, aes_5, aes_6.

This pathway is Limonene and pinene degradation - Caballeronia sp. SBC2.
KEGG pathway caba00903
Class: Metabolism > Metabolism of terpenoids and polyketides
